# Base excision repair - Drosophila navojoa
KEGG pathway dnv03410
Organism: Drosophila navojoa (Eukaryotes > Animals > Insects > Diptera)
Projected from a reference pathway through KEGG orthologs, so not all of it need apply to this organism.
Class: Genetic Information Processing > Replication and repair

[Genes]
Ogg1 (108656835): N-glycosylase/DNA lyase [K03660; EC 3.2.2.-, 4.2.99.18]
Nthl1 (115563586): endonuclease III-like protein 1 [K10773; EC 3.2.2.-, 4.2.99.18]
Smug (108649181): single-strand selective monofunctional uracil-DNA glycosylase [K10800; EC 3.2.2.-]
Tdg (108655366): uncharacterized protein LOC108655366 [K20813; EC 3.2.2.29]
Rrp1 (115563059): recombination repair protein 1 isoform X1 [K10771; EC 3.1.11.2]
PNKP (108656912): uncharacterized protein F21D5.5 [K08073; EC 3.1.3.32, 2.7.1.78]
gkt (115562701): probable tyrosyl-DNA phosphodiesterase [K10862; EC 3.1.4.-]
Dsp1 (108656751): high mobility group protein DSP1 isoform X1 [K10802]
Parp1 (108652981): poly [ADP-ribose] polymerase [K24070; EC 2.4.2.30]
Parg (115565396): poly(ADP-ribose) glycohydrolase [K07759; EC 3.2.1.143]
108659192: aprataxin-like protein [K10863; EC 3.6.1.70, 3.6.1.71, 3.6.1.72]
108660069: aprataxin-like protein [K10863; EC 3.6.1.70, 3.6.1.71, 3.6.1.72]
XRCC1 (108657577): DNA repair protein XRCC1 [K10803]
PolG1 (108650003): DNA polymerase subunit gamma-1, mitochondrial [K02332; EC 2.7.7.7]
PolG2 (115562793): DNA polymerase subunit gamma-2, mitochondrial [K02333]
DNAlig3 (115563834): DNA ligase 3 [K10776; EC 6.5.1.1]
PolD1 (108650216): DNA polymerase delta catalytic subunit isoform X1 [K02327; EC 2.7.7.7]
PolD2 (108652504): DNA polymerase delta small subunit [K02328]
PolD3 (115562646): trans-Golgi network integral membrane protein 2 [K03504]
PolE1 (108658988): DNA polymerase epsilon catalytic subunit A [K02324; EC 2.7.7.7]
PolE2 (108652239): DNA polymerase epsilon subunit 2 [K02325; EC 2.7.7.7]
Chrac-14 (108649813): DNA polymerase epsilon subunit 3 [K02326; EC 2.7.7.7]
PolE4 (108654571): DNA polymerase epsilon subunit 4 [K03506; EC 2.7.7.7]
PCNA (108654880): proliferating cell nuclear antigen [K04802]
PCNA2 (115563192): proliferating cell nuclear antigen [K04802]
Gnf1 (108660370): replication factor C subunit 1 [K10754]
108659937: replication factor C subunit 4 [K10755]
RfC4 (115563116): replication factor C subunit 2 [K10755]
RfC38 (108658835): replication factor C subunit 3 [K10756]
RfC3 (115562519): replication factor C subunit 5 [K10756]
Fen1 (115564372): flap endonuclease 1 [K04799; EC 3.1.-.-]
